Glycolysis in Vibrio fortis

Class: Carbohydrate degradation. Proteins placed by automatic annotation (unreviewed entries).

Sub-pathway: D-glyceraldehyde 3-phosphate and glycerone phosphate from D-glucose
Step 2 of 4: glucose-6-phosphate isomerase (EC 5.3.1.9). Genes: pgi (VFDL14_23180, A0A066UQF9)
  alpha-D-glucose 6-phosphate = beta-D-fructose 6-phosphate [RHEA:11816]
Step 3 of 4: 6-phosphofructokinase (EC 2.7.1.11). Genes: pfkA (VFDL14_11945, A0A066UQ29)
  beta-D-fructose 6-phosphate + ATP = beta-D-fructose 1,6-bisphosphate + ADP + H(+) [RHEA:16109]
Step 4 of 4: fructose-bisphosphate aldolase (EC 4.1.2.13). Genes: VFDL14_11105 (A0A066UH68), VFDL14_00815 (A0A066UZQ2)
  beta-D-fructose 1,6-bisphosphate = D-glyceraldehyde 3-phosphate + dihydroxyacetone phosphate [RHEA:14729]

Sub-pathway: D-glyceraldehyde 3-phosphate from glycerone phosphate
Step 1 of 1: triose-phosphate isomerase (EC 5.3.1.1). Genes: tpiA (VFDL14_11950, A0A066UUG6)
  D-glyceraldehyde 3-phosphate = dihydroxyacetone phosphate [RHEA:18585]

Sub-pathway: pyruvate from D-glyceraldehyde 3-phosphate
Step 2 of 5: phosphoglycerate kinase (EC 2.7.2.3). Genes: pgk (VFDL14_00820, A0A066UZV2)
  (2R)-3-phosphoglycerate + ATP = (2R)-3-phospho-glyceroyl phosphate + ADP [RHEA:14801]
Step 3 of 5: phosphoglycerate mutase (2,3-diphosphoglycerate-dependent) (EC 5.4.2.11); phosphoglycerate mutase (2,3-diphosphoglycerate-independent) (EC 5.4.2.12). Genes: gpmI (VFDL14_15755, A0A066UWS9)
  (2R)-2-phosphoglycerate = (2R)-3-phosphoglycerate [RHEA:15901]
Step 4 of 5: phosphopyruvate hydratase (EC 4.2.1.11). Genes: eno (VFDL14_00640, A0A066URP5)
  (2R)-2-phosphoglycerate = phosphoenolpyruvate + H2O [RHEA:10164]
Step 5 of 5: pyruvate kinase (EC 2.7.1.40). Genes: VFDL14_08930 (A0A066ULP8), VFDL14_02300 (A0A066UPM5)
  pyruvate + ATP = phosphoenolpyruvate + ADP + H(+) [RHEA:18157]
